A KEGG organism pathway
Organism: Brasilonema sennae (Prokaryotes > Bacteria > Cyanobacteriota > Brasilonema)
Derived from the reference map by orthology, which does not show that the pathway is active here.
Only part of this genome's gene assignments is listed here.

## Reaction sequence 1 (genes listed for only part of it)
1) D-Glucose 1-phosphate => dTDP-glucose. Reaction R02328.
2) dTDP-glucose => dTDP-4-oxo-6-deoxy-D-glucose. dTDP-glucose <=> dTDP-4-oxo-6-deoxy-D-glucose + H2O (R06513, EC 4.2.1.46). Catalysed by dTDP-glucose 4,6-dehydratase: rfbB (DP114_05170), rfbB (DP114_16640).
3) dTDP-4-oxo-6-deoxy-D-glucose <=> dTDP-4-dehydro-beta-L-rhamnose (R06514, EC 5.1.3.13). Catalysed by dTDP-4-dehydrorhamnose 3,5-epimerase: rfbC (DP114_09075), rfbC (DP114_16650).
4) dTDP-4-dehydro-beta-L-rhamnose => dTDP-L-rhamnose. Reaction R02777.

## Further reactions
  D-glycero-beta-D-manno-Heptose 7-phosphate => D-glycero-beta-D-manno-Heptose 1,7-bisphosphate. ATP + D-glycero-beta-D-manno-Heptose 7-phosphate <=> ADP + D-glycero-beta-D-manno-Heptose 1,7-bisphosphate (R05646, EC 2.7.1.167). Catalysed by D-glycero-beta-D-manno-heptose-7-phosphate kinase: rfaE1 (DP114_28085).
  D-glycero-beta-D-manno-Heptose 1-phosphate => ADP-D-glycero-beta-D-manno-heptose. ATP + D-glycero-beta-D-manno-Heptose 1-phosphate <=> Diphosphate + ADP-D-glycero-beta-D-manno-heptose (R05644, EC 2.7.7.70). Catalysed by D-glycero-beta-D-manno-heptose 1-phosphate adenylyltransferase: rfaE2 (DP114_18020).
  GDP-4-dehydro-6-deoxy-D-mannose => GDP-L-fucose. GDP-L-fucose + NADP+ <=> GDP-4-dehydro-6-deoxy-D-mannose + NADPH + H+ (R05692, EC 1.1.1.271). Catalysed by GDP-L-fucose synthase: DP114_09590, DP114_09670.
  N-Acetyl-alpha-D-glucosamine 1-phosphate => UDP-N-acetyl-alpha-D-glucosamine. UTP + N-Acetyl-alpha-D-glucosamine 1-phosphate <=> Diphosphate + UDP-N-acetyl-alpha-D-glucosamine (R00416, EC 2.7.7.23). Catalysed by bifunctional UDP-N-acetylglucosamine pyrophosphorylase / glucosamine-1-phosphate N-acetyltransferase: glmU (DP114_32310).

Name of this pathway: O-Antigen nucleotide sugar biosynthesis - Brasilonema sennae
KEGG pathway bsen00541
Class: Metabolism > Glycan biosynthesis and metabolism

## Modules complete in this genome
  dTDP-L-Rha biosynthesis, Glc-1P => dTDP-L-Rha (M00793)
